Glutathione metabolism in Aurantimonas manganoxydans SI85-9A1

Class: Sulfur metabolism. Proteins placed by automatic annotation (unreviewed entries).

Member: gamma-glutamyltransferase (EC 2.3.2.2); glutathione gamma-glutamate hydrolase (EC 3.4.19.13). Genes: SI859A1_03081 (Q1YFU7), SI859A1_02615 (Q1YLD2)
  an N-terminal (5-L-glutamyl)-[peptide] + an alpha-amino acid = 5-L-glutamyl amino acid + an N-terminal L-alpha-aminoacyl-[peptide] [RHEA:23904]
  glutathione + H2O = L-cysteinylglycine + L-glutamate [RHEA:28807]
  an S-substituted glutathione + H2O = an S-substituted L-cysteinylglycine + L-glutamate [RHEA:59468]
